A KEGG organism pathway
Organism: Rufibacter radiotolerans (Prokaryotes > Bacteria > Bacteroidota > Rufibacter)
Derived from the reference map by orthology, which does not show that the pathway is active here.
Only part of this genome's gene assignments is listed here.

## Reaction sequence 1
(1) UMP <=> UDP. ATP + UMP <=> ADP + UDP (R00158, EC 2.7.4.22). Catalysed by uridylate kinase: pyrH (TH63_00995).
(2) UDP <=> UTP. ATP + UDP <=> ADP + UTP (R00156, EC 2.7.4.6). Catalysed by nucleoside-diphosphate kinase: TH63_00580.
(3) UTP => CTP. ATP + UTP + Ammonia <=> ADP + Orthophosphate + CTP (R00571, EC 6.3.4.2). Catalysed by CTP synthase: TH63_06140. Alternatively: ATP + UTP + L-Glutamine + H2O <=> ADP + Orthophosphate + CTP + L-Glutamate (R00573, EC 6.3.4.2). Catalysed by CTP synthase: TH63_06140.
(4) CTP <=> CDP. ATP + CDP <=> ADP + CTP (R00570, EC 2.7.4.6). Catalysed by nucleoside-diphosphate kinase: TH63_00580.

## Reaction sequence 2
(1) ADP => dADP. dADP + Thioredoxin disulfide + H2O <=> Thioredoxin + ADP (R02017, EC 1.17.4.1). Catalysed by ribonucleoside-diphosphate reductase alpha chain: TH63_11715, TH63_18610; ribonucleoside-diphosphate reductase beta chain: TH63_18605.
(2) dADP => dATP. ATP + dADP <=> ADP + dATP (R01137, EC 2.7.4.6). Catalysed by nucleoside-diphosphate kinase: TH63_00580.
(3) New starting compound: GDP => dGDP. dGDP + Thioredoxin disulfide + H2O <=> GDP + Thioredoxin (R02019, EC 1.17.4.1). Catalysed by ribonucleoside-diphosphate reductase alpha chain: TH63_11715, TH63_18610; ribonucleoside-diphosphate reductase beta chain: TH63_18605.
(4) dGDP => dGTP. ATP + dGDP <=> ADP + dGTP (R01857, EC 2.7.4.6). Catalysed by nucleoside-diphosphate kinase: TH63_00580.
(5) New starting compound: CDP => dCDP. dCDP + Thioredoxin disulfide + H2O <=> Thioredoxin + CDP (R02024, EC 1.17.4.1). Catalysed by ribonucleoside-diphosphate reductase alpha chain: TH63_11715, TH63_18610; ribonucleoside-diphosphate reductase beta chain: TH63_18605.
(6) dCDP <=> dCTP. ATP + dCDP <=> ADP + dCTP (R02326, EC 2.7.4.6). Catalysed by nucleoside-diphosphate kinase: TH63_00580.
(7) New starting compound: UDP => dUDP. dUDP + Thioredoxin disulfide + H2O <=> Thioredoxin + UDP (R02018, EC 1.17.4.1). Catalysed by ribonucleoside-diphosphate reductase alpha chain: TH63_11715, TH63_18610; ribonucleoside-diphosphate reductase beta chain: TH63_18605.
(8) dUDP <=> dUTP. ATP + dUDP <=> ADP + dUTP (R02331, EC 2.7.4.6). Catalysed by nucleoside-diphosphate kinase: TH63_00580.

## Reaction sequence 3
(1) L-Glutamine => Carbamoyl phosphate. 2 ATP + L-Glutamine + HCO3- + H2O <=> 2 ADP + Orthophosphate + L-Glutamate + Carbamoyl phosphate (R00575, EC 6.3.5.5). Catalysed by carbamoyl-phosphate synthase large subunit: TH63_16735; carbamoyl-phosphate synthase small subunit: TH63_01240.
(2) Carbamoyl phosphate => N-Carbamoyl-L-aspartate. Carbamoyl phosphate + L-Aspartate <=> Orthophosphate + N-Carbamoyl-L-aspartate (R01397, EC 2.1.3.2). Catalysed by aspartate carbamoyltransferase catalytic subunit: TH63_01895.
(3) N-Carbamoyl-L-aspartate <=> (S)-Dihydroorotate. (S)-Dihydroorotate + H2O <=> N-Carbamoyl-L-aspartate (R01993, EC 3.5.2.3). Catalysed by dihydroorotase: TH63_19650.
(4) (S)-Dihydroorotate <=> Orotate. (S)-Dihydroorotate + Quinone <=> Orotate + Hydroquinone (R01868, EC 1.3.5.2). Catalysed by dihydroorotate dehydrogenase: TH63_13150.
(5) Orotate + 5-Phospho-alpha-D-ribose 1-diphosphate <=> Orotidine 5'-phosphate. Orotidine 5'-phosphate + Diphosphate <=> Orotate + 5-Phospho-alpha-D-ribose 1-diphosphate (R01870, EC 2.4.2.10). Catalysed by orotate phosphoribosyltransferase: TH63_06175.
(6) Orotidine 5'-phosphate => UMP. Orotidine 5'-phosphate <=> UMP + CO2 (R00965, EC 4.1.1.23). Catalysed by orotidine-5'-phosphate decarboxylase: TH63_13135.

## Reaction sequence 4 (genes listed for only part of it)
(1) UDP => dUDP. Reaction R02018 (TH63_11715, TH63_18610, TH63_18605), as in step 7 of reaction sequence 2.
(2) dUDP <=> dUTP. Reaction R02331 (TH63_00580), as in step 8 of reaction sequence 2.
(3) dUTP => dUMP. dUTP + H2O <=> dUMP + Diphosphate (R02100, EC 3.6.1.23). Catalysed by dUTP diphosphatase: TH63_16505.
(4) dUMP => dTMP. dUMP + 5,10-Methylenetetrahydrofolate <=> Dihydrofolate + dTMP (R02101, EC 2.1.1.45). Catalysed by thymidylate synthase: TH63_07255.
(5) dTMP => dTDP. Reaction R02094.
(6) dTDP <=> dTTP. ATP + dTDP <=> ADP + dTTP (R02093, EC 2.7.4.6). Catalysed by nucleoside-diphosphate kinase: TH63_00580.

## Further reactions
* 3-Oxopropanoate => 3-Hydroxypropanoate. 3-Hydroxypropanoate + NADP+ <=> 3-Oxopropanoate + NADPH + H+ (R09289, EC 1.1.1.-). Catalysed by 3-hydroxy acid dehydrogenase / malonic semialdehyde reductase: TH63_12570.
* Uracil => UMP. UMP + Diphosphate <=> Uracil + 5-Phospho-alpha-D-ribose 1-diphosphate (R00966, EC 2.4.2.9). Catalysed by uracil phosphoribosyltransferase: TH63_19630; pyrimidine operon attenuation protein / uracil phosphoribosyltransferase: TH63_01900, TH63_02275.
* UMP => Uridine. UMP + H2O <=> Uridine + Orthophosphate (R00963, EC 3.1.3.5). Catalysed by 5'-nucleotidase: TH63_12450.
* Uridine => UMP. ATP + Uridine <=> ADP + UMP (R00964, EC 2.7.1.48). Catalysed by uridine kinase: TH63_02250.
* Uridine => UMP. UTP + Uridine <=> UDP + UMP (R00967). Catalysed by uridine kinase: TH63_02250.
* Uridine => UMP. GTP + Uridine <=> GDP + UMP (R00968, EC 2.7.1.48). Catalysed by uridine kinase: TH63_02250.
* Uridine => UMP. ITP + Uridine <=> IDP + UMP (R00970). Catalysed by uridine kinase: TH63_02250.
* Uridine <=> Uracil. Uridine + Orthophosphate <=> Uracil + alpha-D-Ribose 1-phosphate (R01876, EC 2.4.2.3). Catalysed by uridine phosphorylase: TH63_13105.
* Uridine => UMP. dGTP + Uridine <=> dGDP + UMP (R01880). Catalysed by uridine kinase: TH63_02250.
* Uridine => UMP. dTTP + Uridine <=> dTDP + UMP (R02097). Catalysed by uridine kinase: TH63_02250.
* Uridine => UMP. dCTP + Uridine <=> dCDP + UMP (R02327). Catalysed by uridine kinase: TH63_02250.
* Uridine => UMP. dUTP + Uridine <=> dUDP + UMP (R02332). Catalysed by uridine kinase: TH63_02250.
* dUMP => Deoxyuridine. dUMP + H2O <=> Deoxyuridine + Orthophosphate (R02102, EC 3.1.3.5). Catalysed by 5'-nucleotidase: TH63_12450.
* Deoxyuridine => dUMP. ATP + Deoxyuridine <=> ADP + dUMP (R02099, EC 2.7.1.21). Catalysed by thymidine kinase: TH63_14115.
* Deoxyuridine <=> Uracil. Deoxyuridine + Orthophosphate <=> Uracil + 2-Deoxy-D-ribose 1-phosphate (R02484, EC 2.4.2.3, 2.4.2.4). Catalysed by uridine phosphorylase: TH63_13105; thymidine phosphorylase: TH63_09270.
* dTMP => Thymidine. dTMP + H2O <=> Thymidine + Orthophosphate (R01569, EC 3.1.3.5). Catalysed by 5'-nucleotidase: TH63_12450.
* Thymidine => dTMP. ATP + Thymidine <=> ADP + dTMP (R01567, EC 2.7.1.21). Catalysed by thymidine kinase: TH63_14115.
* Thymidine <=> Thymine + 2-Deoxy-D-ribose 1-phosphate. Thymidine + Orthophosphate <=> Thymine + 2-Deoxy-D-ribose 1-phosphate (R01570, EC 2.4.2.4). Catalysed by thymidine phosphorylase: TH63_09270.
* Cytosine => Uracil. Cytosine + H2O <=> Uracil + Ammonia (R00974, EC 3.5.4.1). Catalysed by cytosine/creatinine deaminase: TH63_02605.
* Cytidine => CMP. ATP + Cytidine <=> ADP + CMP (R00513, EC 2.7.1.48). Catalysed by uridine kinase: TH63_02250.
* CMP => Cytidine. CMP + H2O <=> Cytidine + Orthophosphate (R00511, EC 3.1.3.5). Catalysed by 5'-nucleotidase: TH63_12450.
* Cytidine => CMP. UTP + Cytidine <=> UDP + CMP (R00516). Catalysed by uridine kinase: TH63_02250.
* CMP <=> CDP. ATP + CMP <=> ADP + CDP (R00512, EC 2.7.4.25). Catalysed by CMP/dCMP kinase: TH63_14305.
* dCMP => Deoxycytidine. dCMP + H2O <=> Deoxycytidine + Orthophosphate (R01664, EC 3.1.3.5). Catalysed by 5'-nucleotidase: TH63_12450.
* Deoxycytidine => dCMP. ATP + Deoxycytidine <=> ADP + dCMP (R01666, EC 2.7.1.74). Catalysed by deoxyadenosine/deoxycytidine kinase: TH63_11595.
* dCMP <=> dCDP. ATP + dCMP <=> ADP + dCDP (R01665, EC 2.7.4.25). Catalysed by CMP/dCMP kinase: TH63_14305.
* 2'-Deoxy-5-hydroxymethylcytidine-5'-diphosphate => 2'-Deoxy-5-hydroxymethylcytidine-5'-triphosphate. 2'-Deoxy-5-hydroxymethylcytidine-5'-diphosphate + ATP <=> 2'-Deoxy-5-hydroxymethylcytidine-5'-triphosphate + ADP (R00139, EC 2.7.4.6). Catalysed by nucleoside-diphosphate kinase: TH63_00580.
* Deoxycytidine => Deoxyuridine. Deoxycytidine + H2O <=> Deoxyuridine + Ammonia (R02485, EC 3.5.4.5). Catalysed by cytidine deaminase: TH63_12555.
* dCTP => dUTP. dCTP + H2O <=> dUTP + Ammonia (R02325, EC 3.5.4.13). Catalysed by dCTP deaminase: TH63_05680.
* Cytidine => CMP. GTP + Cytidine <=> GDP + CMP (R00517, EC 2.7.1.48). Catalysed by uridine kinase: TH63_02250.
* Cytidine => CMP. dATP + Cytidine <=> dADP + CMP (R01548). Catalysed by uridine kinase: TH63_02250.
* Cytidine => Uridine. Cytidine + H2O <=> Uridine + Ammonia (R01878, EC 3.5.4.5). Catalysed by cytidine deaminase: TH63_12555.
* Cytidine => CMP. dGTP + Cytidine <=> dGDP + CMP (R02091). Catalysed by uridine kinase: TH63_02250.
* Cytidine => CMP. dCTP + Cytidine <=> dCDP + CMP (R02371). Catalysed by uridine kinase: TH63_02250.
* Cytidine => CMP. dUTP + Cytidine <=> dUDP + CMP (R02372). Catalysed by uridine kinase: TH63_02250.
* 5-Methylcytosine => Thymine. 5-Methylcytosine + H2O <=> Thymine + Ammonia (R01411, EC 3.5.4.1). Catalysed by cytosine/creatinine deaminase: TH63_02605.

Name of this pathway: Pyrimidine metabolism - Rufibacter radiotolerans
KEGG pathway ruf00240
Class: Metabolism > Nucleotide metabolism

## Modules complete in this genome
* Pyrimidine ribonucleotide biosynthesis, UMP => UDP/UTP,CDP/CTP (M00052)
* Deoxyribonucleotide biosynthesis, ADP/GDP/CDP/UDP => dATP/dGTP/dCTP/dUTP (M00053)
